Protein biosynthesis > organelle machinery > plastidial ribosome > small ribosomal subunit proteome > component psRPS14
Cardamine hirsuta, MapMan bin assignment (PLAZA 5.0)

Identifier: 17.7.2.2.14
Parent bin: Protein biosynthesis > organelle machinery > plastidial ribosome > small ribosomal subunit proteome

Genes assigned to this bin (1):
- CARHR281990
